Organism: Homo sapiens

Predicted complexes listed under this subunit:
- [this subunit], SLAMF8 [hu.MAP3]
- ULBP3, [this subunit], SLAMF8 [hu.MAP3]

Subunit: ULBP2